FAD biosynthesis in Xenorhabdus cabanillasii

Class: Cofactor biosynthesis. Proteins placed by automatic annotation (unreviewed entries).

Sub-pathway: FAD from FMN
Step 1 of 1: FAD synthase (EC 2.7.7.2); riboflavin kinase (EC 2.7.1.26). Genes: BDD26_0753 (A0A3D9U9N3)
  FMN + ATP + H(+) = FAD + diphosphate [RHEA:17237]
  riboflavin + ATP = FMN + ADP + H(+) [RHEA:14357]
